Dimethylallyl diphosphate biosynthesis in Exiguobacterium oxidotolerans

Class: Isoprenoid biosynthesis. Proteins placed by automatic annotation (unreviewed entries).

Sub-pathway: dimethylallyl diphosphate from (2E)-4-hydroxy-3-methylbutenyl diphosphate
Step 1 of 1: 4-hydroxy-3-methylbut-2-enyl diphosphate reductase (EC 1.17.7.4). Genes: ispH (EXIGUO9Y_360302, A0A653IFU7)
  dimethylallyl diphosphate + 2 oxidized [2Fe-2S]-[ferredoxin] + H2O = (2E)-4-hydroxy-3-methylbut-2-enyl diphosphate + 2 reduced [2Fe-2S]-[ferredoxin] + 2 H(+) [RHEA:24825]
  isopentenyl diphosphate + 2 oxidized [2Fe-2S]-[ferredoxin] + H2O = (2E)-4-hydroxy-3-methylbut-2-enyl diphosphate + 2 reduced [2Fe-2S]-[ferredoxin] + 2 H(+) [RHEA:24488]
